# Cellular respiration > oxidative phosphorylation > NADH dehydrogenase complex > non-core modules > alpha subcomplex > component NDUFA8

Organism: Zoysia japonica ssp. nagirizaki
Source: MapMan bin assignment (PLAZA 5.0)

Genes assigned to this bin (2):
- Zjn_sc00002.1.g04980.1.sm.mkhc
- Zjn_sc00003.1.g03590.1.sm.mkhc

Identifier: 2.4.1.4.1.7
Parent bin: Cellular respiration > oxidative phosphorylation > NADH dehydrogenase complex > non-core modules > alpha subcomplex
